Ligand: TRH
Organism: Ovis aries
Protein name: Thyrotropin-releasing hormone

Receptors in cell-cell communication lists:
- TRHR (Thyrotropin-releasing hormone receptor): listed by ConnectomeDB2025; inferred from the human pair; PMID 15117874, 2175902, 9794253